# Cell division > DNA replication > elongation > DNA-tracking platform > PCNA sliding clamp loader complex > component RFC3

Organism: Manihot esculenta
Source: MapMan bin assignment (MapMan store resource 540)

Genes assigned to this bin (1):
- LOC110620319 (replication factor C subunit 3)

Identifier: 13.1.3.4.2.3
Parent bin: Cell division > DNA replication > elongation > DNA-tracking platform > PCNA sliding clamp loader complex
